Organism: Plenodomus tracheiphilus IPT5. Proteins placed by automatic annotation (unreviewed entries).

Other members. Genes: T440DRAFT_289416 (A0A6A7BEM5)

Pathway: iron-sulfur cluster biosynthesis (cofactor biosynthesis) in Plenodomus tracheiphilus IPT5.
